Organism: Phyllobacterium pellucidum. Proteins placed by automatic annotation (unreviewed entries).

Sub-pathway: UDP-N-acetyl-alpha-D-glucosamine from N-acetyl-alpha-D-glucosamine 1-phosphate
Step 1 of 1: UDP-N-acetylglucosamine diphosphorylase (EC 2.7.7.23); glucosamine-1-phosphate N-acetyltransferase (EC 2.3.1.157). Genes: glmU (HQ945_21810, A0A849VZ82)
  N-acetyl-alpha-D-glucosamine 1-phosphate + UTP + H(+) = UDP-N-acetyl-alpha-D-glucosamine + diphosphate [RHEA:13509]
  alpha-D-glucosamine 1-phosphate + acetyl-CoA = N-acetyl-alpha-D-glucosamine 1-phosphate + CoA + H(+) [RHEA:13725]

Pathway: UDP-N-acetyl-alpha-D-glucosamine biosynthesis (nucleotide-sugar biosynthesis) in Phyllobacterium pellucidum.
